L-serine biosynthesis in Chitiniphilus eburneus

Class: Amino-acid biosynthesis. Proteins placed by automatic annotation (unreviewed entries).

Sub-pathway: L-serine from 3-phospho-D-glycerate
Step 2 of 3: phosphoserine transaminase (EC 2.6.1.52). Genes: serC (FAZ21_09525, A0A4U0PZ41)
  O-phospho-L-serine + 2-oxoglutarate = 3-phosphooxypyruvate + L-glutamate [RHEA:14329]
  4-(phosphooxy)-L-threonine + 2-oxoglutarate = (R)-3-hydroxy-2-oxo-4-phosphooxybutanoate + L-glutamate [RHEA:16573]
Step 3 of 3: phosphoserine phosphatase (EC 3.1.3.3). Genes: serB (FAZ21_05290, A0A4U0Q4W9)
  O-phospho-L-serine + H2O = L-serine + phosphate [RHEA:21208]
  O-phospho-D-serine + H2O = D-serine + phosphate [RHEA:24873]
